Solute transport > channels > MIP family > small basic intrinsic protein (SIP)
Aquilegia oxysepala, MapMan bin assignment (PLAZA 5.0)

Identifier: 24.3.1.4
Parent bin: Solute transport > channels > MIP family

Genes assigned to this bin (2):
- Aqoxy1G00104
- Aqoxy5G02901
